EMBL GEMs Rufibacter tibetensis 1351: Tyrosine, Tryptophan, and Phenylalanine Metabolism
Organism: Rufibacter tibetensis 1351
21 reactions and 22 genes.
The model file names no subsystems; reactions are grouped by the subsystem or pathway that their identifiers have in BiGG, VMH, KEGG or MetaCyc, so a group may be only a fragment of its pathway.

reaction | equation | compartment | EC | gene rule | PMID
DDPA: 3-deoxy-D-arabino-heptulosonate 7-phosphate synthetase | D-Erythrose 4-phosphate + H2O + Phosphoenolpyruvate => 2-Dehydro-3-deoxy-D-arabino-heptonate 7-phosphate + Phosphate | cytosol | 2.5.1.54 | WP_062544987.1 or WP_062545001.1 | -
DHQS: 3-dehydroquinate synthase | 2-Dehydro-3-deoxy-D-arabino-heptonate 7-phosphate => 3-Dehydroquinate + Phosphate | cytosol | 4.2.3.4 | WP_071885362.1 | -
DHQTi: 3-dehydroquinate dehydratase, irreversible | 3-Dehydroquinate => 3-Dehydroshikimate + H2O | cytosol | 4.2.1.10 | WP_062542485.1 | -
SHK3Dr: Shikimate dehydrogenase | 3-Dehydroshikimate + H+ + NADPH <=> NADP+ + Shikimate | cytosol | 1.1.1.282 | WP_062545925.1 | -
SHKK: Shikimate kinase | ATP + Shikimate => ADP + H+ + Shikimate 5-phosphate | cytosol | 2.7.1.71 | WP_083470251.1 | -
PSCVT: 3-phosphoshikimate 1-carboxyvinyltransferase | Phosphoenolpyruvate + Shikimate 5-phosphate <=> 5-O-(1-Carboxyvinyl)-3-phosphoshikimate + Phosphate | cytosol | 2.5.1.19 | WP_062542374.1 | -
CHORS: Chorismate synthase | 5-O-(1-Carboxyvinyl)-3-phosphoshikimate => Chorismate + Phosphate | cytosol | 4.2.3.5 | WP_062544175.1 | -
ANS: Anthranilate synthase | Chorismate + L-Glutamine => Anthranilate + L-Glutamate + H+ + Pyruvate | cytosol | 4.1.3.27 | WP_062544954.1 or WP_062544995.1 or WP_062544997.1 or (WP_062543181.1 and WP_062544995.1) or (WP_062544995.1 and WP_062544996.1) | -
ANPRT: Anthranilate phosphoribosyltransferase | Anthranilate + 5-Phospho-alpha-D-ribose 1-diphosphate => Diphosphate + N-(5-Phospho-D-ribosyl)anthranilate | cytosol | 2.4.2.18 | WP_062544995.1 or WP_062544997.1 | -
PRAIi: Phosphoribosylanthranilate isomerase (irreversible) | N-(5-Phospho-D-ribosyl)anthranilate => 1-(2-Carboxyphenylamino)-1-deoxy-D-ribulose 5-phosphate | cytosol | 5.3.1.24 | WP_062546023.1 | -
IGPS: Indole-3-glycerol-phosphate synthase | 1-(2-Carboxyphenylamino)-1-deoxy-D-ribulose 5-phosphate + H+ => C'-(3-Indolyl)-glycerol 3-phosphate + CO2 + H2O | cytosol | 4.1.1.48 | WP_062544998.1 or WP_062546023.1 | -
TRPS1: Tryptophan synthase (indoleglycerol phosphate) | C'-(3-Indolyl)-glycerol 3-phosphate + L-Serine => Glyceraldehyde 3-phosphate + H2O + L-Tryptophan | cytosol | 4.2.1.20 | WP_062545000.1 | -
TRPS3: Tryptophan synthase (indoleglycerol phosphate) | C'-(3-Indolyl)-glycerol 3-phosphate => Glyceraldehyde 3-phosphate + Indole | cytosol | 4.2.1.20 | WP_062545000.1 | -
TRPS2: Tryptophan synthase (indole) | Indole + L-Serine => H2O + L-Tryptophan | cytosol | 4.2.1.20 | WP_062544999.1 | -
PHETA1: Phenylalanine transaminase | 2-Oxoglutarate + L-Phenylalanine <=> L-Glutamate + Phenylpyruvate | cytosol | 2.6.1.9 | WP_062542915.1 or WP_062544333.1 or WP_062544988.1 | -
TYRTA: Tyrosine transaminase | 2-Oxoglutarate + L-Tyrosine <=> 3-(4-Hydroxyphenyl)pyruvate + L-Glutamate | cytosol | 2.6.1.1, 2.6.1.5, 2.6.1.57 | WP_062542915.1 or WP_062544333.1 or WP_062544988.1 | -
CHORM: Chorismate mutase | Chorismate => Prephenate | cytosol | 5.4.99.5 | WP_062544987.1 or WP_062544989.1 or WP_062545001.1 | -
PPND: Prephenate dehydrogenase | NAD+ + Prephenate => 3-(4-Hydroxyphenyl)pyruvate + CO2 + NADH | cytosol | 1.3.1.12 | WP_062544606.1 | -
PPNDH: Prephenate dehydratase | H+ + Prephenate => CO2 + H2O + Phenylpyruvate | cytosol | 4.2.1.91 | WP_062544989.1 | -
INDPYRD: Indole 3 pyruvate decarboxylase | H+ + Indolepyruvate <=> CO2 + Indole 3 acetaldehyde | cytosol | 4.1.1.74 | - | -
IORb: Indolepyruvate ferredoxin oxidoreductase | CoA + Indolepyruvate + Ferredoxin (oxidized form 4:2) <=> CO2 + H+ + Ferredoxin (reduced form 4:2) + S-2-(indol-3-yl)acetyl-CoA | cytosol | - | - | -